Organism: Micromonas commoda
Source: MapMan bin assignment (PLAZA 5.0)

Genes assigned to this bin (1):
- MCO11G438

MapMan bin: Cell cycle organisation > organelle division > mitochondrion and peroxisome division > DRP3-recruiting factor (FIS1)
Identifier: 13.6.2.2
Parent bin: Cell cycle organisation > organelle division > mitochondrion and peroxisome division
